# Pentose phosphate pathway - Ralstonia nicotianae
KEGG pathway rnc00030
Organism: Ralstonia nicotianae (Prokaryotes > Bacteria > Betaproteobacteria > Ralstonia)
Projected from a reference pathway through KEGG orthologs, so not all of it need apply to this organism.
Class: Metabolism > Carbohydrate metabolism

Pentose phosphate pathway, non-oxidative phase, fructose-6P => ribose-5P (module M00007, complete in this genome):
Step 1: D-Fructose 6-phosphate + D-Glyceraldehyde 3-phosphate <=> D-Erythrose 4-phosphate + D-Xylulose 5-phosphate (R01067, EC 2.2.1.1). Catalysed by transketolase: tkt (GO999_03200).
Step 2: D-Erythrose 4-phosphate + D-Fructose 6-phosphate <=> Sedoheptulose 7-phosphate + D-Glyceraldehyde 3-phosphate. Sedoheptulose 7-phosphate + D-Glyceraldehyde 3-phosphate <=> D-Erythrose 4-phosphate + D-Fructose 6-phosphate (R08575, EC 2.2.1.2). Catalysed by transaldolase: tal (GO999_10260).
Step 3: Sedoheptulose 7-phosphate + D-Glyceraldehyde 3-phosphate <=> D-Ribose 5-phosphate + D-Xylulose 5-phosphate (R01641, EC 2.2.1.1). Catalysed by transketolase: tkt.
Step 4: D-Xylulose 5-phosphate <=> D-Ribulose 5-phosphate. D-Ribulose 5-phosphate <=> D-Xylulose 5-phosphate (R01529, EC 5.1.3.1). Catalysed by ribulose-phosphate 3-epimerase: GO999_02535.
Step 5: D-Ribulose 5-phosphate <=> D-Ribose 5-phosphate. D-Ribose 5-phosphate <=> D-Ribulose 5-phosphate (R01056, EC 5.3.1.6). Catalysed by ribose 5-phosphate isomerase A: rpiA (GO999_10255).

Entner-Doudoroff pathway, glucose-6P => glyceraldehyde-3P + pyruvate (module M00008, complete in this genome):
Step 1: beta-D-Glucose 6-phosphate => D-Glucono-1,5-lactone 6-phosphate. beta-D-Glucose 6-phosphate + NADP+ <=> D-Glucono-1,5-lactone 6-phosphate + NADPH + H+ (R02736, EC 1.1.1.363, 1.1.1.49). Catalysed by glucose-6-phosphate 1-dehydrogenase: zwf (GO999_21655).
Step 2: D-Glucono-1,5-lactone 6-phosphate => 6-Phospho-D-gluconate. D-Glucono-1,5-lactone 6-phosphate + H2O <=> 6-Phospho-D-gluconate (R02035, EC 3.1.1.31). Catalysed by 6-phosphogluconolactonase: pgl (GO999_21650); 6-phosphogluconolactonase: GO999_22930, GO999_16460.
Step 3: 6-Phospho-D-gluconate => 2-Dehydro-3-deoxy-6-phospho-D-gluconate. 6-Phospho-D-gluconate <=> 2-Dehydro-3-deoxy-6-phospho-D-gluconate + H2O (R02036, EC 4.2.1.12). Catalysed by phosphogluconate dehydratase: GO999_21660.
Step 4: 2-Dehydro-3-deoxy-6-phospho-D-gluconate <=> D-Glyceraldehyde 3-phosphate + Pyruvate (R05605, EC 4.1.2.14). Catalysed by 2-dehydro-3-deoxyphosphogluconate aldolase / (4S)-4-hydroxy-2-oxoglutarate aldolase: eda (GO999_20000).

Pentose phosphate pathway (Pentose phosphate cycle) (module M00004, partly present):
Step 1: beta-D-Glucose 6-phosphate => D-Glucono-1,5-lactone 6-phosphate. Reaction R02736 (zwf), as in step 1 of module M00008. Alternatively: beta-D-Glucose 6-phosphate + NAD+ <=> D-Glucono-1,5-lactone 6-phosphate + NADH + H+ (R10907, EC 1.1.1.363). Catalysed by glucose-6-phosphate 1-dehydrogenase: zwf.
Step 2: D-Glucono-1,5-lactone 6-phosphate => 6-Phospho-D-gluconate. Reaction R02035 (pgl, GO999_22930, GO999_16460), as in step 2 of module M00008.
Step 3: 6-Phospho-D-gluconate => D-Ribulose 5-phosphate. Reaction R01528 or R10221. No gene is listed for this step.
Step 4: D-Ribulose 5-phosphate <=> D-Xylulose 5-phosphate. Reaction R01529 (GO999_02535), as in step 4 of module M00007.
Step 5: From the product of step 3: D-Ribulose 5-phosphate <=> D-Ribose 5-phosphate. Reaction R01056 (rpiA), as in step 5 of module M00007.
Step 6: D-Ribose 5-phosphate + D-Xylulose 5-phosphate <=> Sedoheptulose 7-phosphate + D-Glyceraldehyde 3-phosphate. Reaction R01641 (tkt), as in step 3 of module M00007.
Step 7: Sedoheptulose 7-phosphate + D-Glyceraldehyde 3-phosphate <=> D-Erythrose 4-phosphate + D-Fructose 6-phosphate. Reaction R08575 (tal), as in step 2 of module M00007.
Step 8: D-Erythrose 4-phosphate + D-Xylulose 5-phosphate <=> D-Fructose 6-phosphate + D-Glyceraldehyde 3-phosphate. Reaction R01067 (tkt), as in step 1 of module M00007.
Step 9: D-Fructose 6-phosphate <=> alpha-D-Glucose 6-phosphate. alpha-D-Glucose 6-phosphate <=> D-Fructose 6-phosphate (R13199, EC 5.3.1.9). Catalysed by glucose-6-phosphate isomerase: GO999_08215.
Step 10: alpha-D-Glucose 6-phosphate <=> beta-D-Glucose 6-phosphate (R02739, EC 5.3.1.9). Catalysed by glucose-6-phosphate isomerase: GO999_08215.

Further reactions:
- D-Fructose 1,6-bisphosphate <=> D-Glyceraldehyde 3-phosphate. D-Fructose 1,6-bisphosphate <=> Glycerone phosphate + D-Glyceraldehyde 3-phosphate (R01068, EC 4.1.2.13). Catalysed by fructose-bisphosphate aldolase, class II: GO999_13755.
- D-Ribose 5-phosphate <=> 5-Phospho-alpha-D-ribose 1-diphosphate. ATP + D-Ribose 5-phosphate <=> AMP + 5-Phospho-alpha-D-ribose 1-diphosphate (R01049, EC 2.7.6.1). Catalysed by ribose-phosphate pyrophosphokinase: prs (GO999_14705).
- 2-Dehydro-3-deoxy-D-gluconate => 2-Dehydro-3-deoxy-6-phospho-D-gluconate. ATP + 2-Dehydro-3-deoxy-D-gluconate <=> ADP + 2-Dehydro-3-deoxy-6-phospho-D-gluconate (R01541, EC 2.7.1.45). Catalysed by 2-dehydro-3-deoxygluconokinase: GO999_19970.
- D-Fructose 1,6-bisphosphate => D-Fructose 6-phosphate. D-Fructose 1,6-bisphosphate + H2O <=> D-Fructose 6-phosphate + Orthophosphate (R00762, EC 3.1.3.11). Catalysed by fructose-1,6-bisphosphatase I: GO999_06245.
- alpha-D-Glucose 6-phosphate <=> beta-D-Fructose 6-phosphate (R02740, EC 5.3.1.9). Catalysed by glucose-6-phosphate isomerase: GO999_08215.
- D-Gluconic acid => 6-Phospho-D-gluconate. ATP + D-Gluconic acid <=> ADP + 6-Phospho-D-gluconate (R01737, EC 2.7.1.12). Catalysed by gluconokinase: GO999_14460, GO999_18735.
- D-Gluconic acid <=> 2-Keto-D-gluconic acid. D-Gluconic acid + NADP+ <=> 2-Keto-D-gluconic acid + NADPH + H+ (R01739, EC 1.1.1.215). Catalysed by glyoxylate/hydroxypyruvate/2-ketogluconate reductase: GO999_18730, GO999_11315.
- D-Glycerate => 2-Phospho-D-glycerate. D-Glycerate + ATP <=> 2-Phospho-D-glycerate + ADP (R08572, EC 2.7.1.165). Catalysed by glycerate 2-kinase: GO999_14230, GO999_21140.
- D-Glucose => D-Glucono-1,5-lactone. D-Glucose + Quinone <=> D-Glucono-1,5-lactone + Hydroquinone (R00305, EC 1.1.5.9). Catalysed by glucose dehydrogenase: GO999_12715.
- D-Glucono-1,5-lactone => D-Gluconic acid. D-Glucono-1,5-lactone + H2O <=> D-Gluconic acid (R01519, EC 3.1.1.17). Catalysed by gluconolactonase: GO999_18150.
- D-Ribose <=> D-Ribose 5-phosphate. ATP + D-Ribose <=> ADP + D-Ribose 5-phosphate (R01051, EC 2.7.1.15). Catalysed by ribokinase: rbsK (GO999_11420).
- alpha-D-Ribose 1-phosphate <=> D-Ribose 5-phosphate (R01057, EC 5.4.2.2). Catalysed by phosphomannomutase / phosphoglucomutase: GO999_13130.
- Deoxyribose <=> 2-Deoxy-D-ribose 5-phosphate. 2-Deoxy-D-ribose 5-phosphate + ADP <=> Deoxyribose + ATP (R02750, EC 2.7.1.15). Catalysed by ribokinase: rbsK.

Modules complete in this genome:
- PRPP biosynthesis, ribose-5P => PRPP (M00005)
- Pentose phosphate pathway, non-oxidative phase, fructose-6P => ribose-5P (M00007)
- Entner-Doudoroff pathway, glucose-6P => glyceraldehyde-3P + pyruvate (M00008)
